A KEGG organism pathway
Organism: Thermogladius calderae (Prokaryotes > Archaea > Thermoproteota > Thermogladius)
Genes are placed on KEGG's reference pathway by orthology. The organism may not use every step.

Reactions
L-Selenocysteine => L-Alanine + Hydrogen selenide. L-Selenocysteine + Reduced acceptor <=> Hydrogen selenide + L-Alanine + Acceptor (R03599, EC 4.4.1.16). Catalysed by cysteine desulfurase / selenocysteine lyase: TCELL_0637.
L-Selenocysteine => L-Selenocystathionine. O-Phosphorylhomoserine + L-Selenocysteine <=> L-Selenocystathionine + Orthophosphate (R04944, EC 2.5.1.48). Catalysed by cystathionine gamma-synthase: TCELL_0779.
Selenohomocysteine => L-Selenomethionine. Selenohomocysteine + 5-Methyltetrahydropteroyltri-L-glutamate <=> L-Selenomethionine + Tetrahydropteroyltri-L-glutamate (R09365, EC 2.1.1.14). Catalysed by 5-methyltetrahydropteroyltriglutamate--homocysteine methyltransferase: TCELL_0691.
L-Selenomethionine => Selenomethionyl-tRNA(Met). ATP + L-Selenomethionine + tRNA(Met) <=> AMP + Diphosphate + Selenomethionyl-tRNA(Met) (R04773, EC 6.1.1.10). Catalysed by methionyl-tRNA synthetase: TCELL_0856.
L-Selenocysteine => L-Selenocystathionine. O-Succinyl-L-homoserine + L-Selenocysteine <=> L-Selenocystathionine + Succinate (R04946, EC 2.5.1.48). Catalysed by cystathionine gamma-synthase: TCELL_0779.
Selenite => Hydrogen selenide. Hydrogen selenide + 3 NADP+ + 3 H2O <=> Selenite + 3 NADPH + 5 H+ (R03596, EC 1.8.1.9). Catalysed by thioredoxin reductase (NADPH): TCELL_0270.
Methylselenic acid => Methaneselenol. 2 NADPH + 2 H+ + Methylselenic acid <=> 2 NADP+ + 2 H2O + Methaneselenol (R09372, EC 1.8.1.9). Catalysed by thioredoxin reductase (NADPH): TCELL_0270.

This pathway is Selenocompound metabolism - Thermogladius calderae.
KEGG pathway thg00450
Class: Metabolism > Metabolism of other amino acids
